RNA processing > RNA modification > adenosine deamination > TAD2-TAD3 tRNA adenosine deaminase complex > component TAD2
Marchantia polymorpha, MapMan bin assignment (PLAZA 5.0)

Identifier: 16.5.1.2.1
Parent bin: RNA processing > RNA modification > adenosine deamination > TAD2-TAD3 tRNA adenosine deaminase complex

Genes assigned to this bin (1):
- Mapoly0047s0093
